Organism: Durio zibethinus
Source: MapMan bin assignment (PLAZA 5.0)

Genes assigned to this bin (1):
- Duzib114G0830

MapMan bin: Photosynthesis > photophosphorylation > photosystem II > repair and reassembly cycle > photoprotective factor (MPH1)
Identifier: 1.1.1.4.5
Parent bin: Photosynthesis > photophosphorylation > photosystem II > repair and reassembly cycle
